Organism: Avicennia marina
Source: MapMan bin assignment (PLAZA 5.0)

Genes assigned to this bin (2):
- MSTRG.6650
- MSTRG.7153

MapMan bin: Nucleotide metabolism > deoxynucleotides > salvage pathway > thymidine kinase (TK1)
Identifier: 6.3.2.1
Parent bin: Nucleotide metabolism > deoxynucleotides > salvage pathway
